# Protein homeostasis > ubiquitin-proteasome system > N-degron pathways > Ac/N-degron pathway

Organism: Davidia involucrata
Source: MapMan bin assignment (PLAZA 5.0)

Protein homeostasis > ubiquitin-proteasome system > N-degron pathways > Ac/N-degron pathway > Doa10 E3 ubiquitin ligase complex (6):
- Dinv15736
- Dinv20378
- Dinv30011
- Dinv33122
- Dinv42172
- Dinv42173

Identifier: 19.2.1.1
Parent bin: Protein homeostasis > ubiquitin-proteasome system > N-degron pathways
Child terms with annotated genes: Protein homeostasis > ubiquitin-proteasome system > N-degron pathways > Ac/N-degron pathway > Doa10 E3 ubiquitin ligase complex (6)
